A KEGG organism pathway
Organism: Pasteurella multocida ATCC 43137 (Prokaryotes > Bacteria > other Gammaproteobacteria > Pasteurella)
Genes are placed on KEGG's reference pathway by orthology. The organism may not use every step.

[Genes]
- wecA (DR93_1235): undecaprenyl-phosphate alpha-N-acetylglucosaminyl 1-phosphatetransferase [K02851; EC 2.7.8.33, 2.7.8.35]
- cysE (DR93_285): serine O-acetyltransferase [K00640; EC 2.3.1.30]

This pathway is Exopolysaccharide biosynthesis - Pasteurella multocida ATCC 43137.
KEGG pathway pmul00543
Class: Metabolism > Glycan biosynthesis and metabolism
